Fatty acid biosynthesis in Aspergillus homomorphus CBS 101889

Class: Lipid metabolism. Proteins placed by automatic annotation (unreviewed entries).

Member: very-long-chain (3R)-3-hydroxyacyl-CoA dehydratase (EC 4.2.1.134). Genes: BO97DRAFT_393453 (A0A395HTL6), BO97DRAFT_362491 (A0A395I7J2)
  a very-long-chain (3R)-3-hydroxyacyl-CoA = a very-long-chain (2E)-enoyl-CoA + H2O [RHEA:45812]
Member: very-long-chain 3-oxoacyl-CoA reductase (EC 1.1.1.330). Genes: BO97DRAFT_334303 (A0A395ICW5)
  a very-long-chain (3R)-3-hydroxyacyl-CoA + NADP(+) = a very-long-chain 3-oxoacyl-CoA + NADPH + H(+) [RHEA:48680]
